Organism: Danio rerio

Inferred computationally, by protein orthology, from the curated human pathway; names of forms and residue numbers follow that pathway's proteins.

Steps:

Reaction 1: Phosphorylation of CREB1 by ribosomal protein S6 kinases (RSKs)
Equation: creb1b + ATP => ADP + phospho-creb1b
Compartment: nucleoplasm
Catalyst: p-S221,T359,S363,S380,T573,T732-RSK, protein serine/threonine kinase activity (EC 2.7.11.-)
Where:
  phospho-creb1b: with O-phospho-L-serine at 133
  p-S221,T359,S363,S380,T573,T732-RSK = any of p-S218,T356,S360,S377,T570,T730-RPS6KA2 (rps6ka2), p-S227,T365,S369,S386,T577,T737-RPS6KA3 (rps6ka3a), p-S232,T368,S372,S389,T581,S742-RPS6KA6 (rps6kal)
  p-S218,T356,S360,S377,T570,T730-RPS6KA2 (rps6ka2): with O-phospho-L-serine at 218, O-phospho-L-threonine at 356, O-phospho-L-serine at 360, O-phospho-L-serine at 377, O-phospho-L-threonine at 570, O-phospho-L-threonine at 730
  p-S227,T365,S369,S386,T577,T737-RPS6KA3 (rps6ka3a): with O-phospho-L-serine at 227, O-phospho-L-threonine at 365, O-phospho-L-serine at 369, O-phospho-L-serine at 386, O-phospho-L-threonine at 577, O-phospho-L-threonine at 737
  p-S232,T368,S372,S389,T581,S742-RPS6KA6 (rps6kal): with O-phospho-L-serine at 232, O-phospho-L-threonine at 368, O-phospho-L-serine at 372, O-phospho-L-serine at 389, O-phospho-L-threonine at 581, O-phospho-L-serine at 742
PMID: 9770464, 12842905, 11698596, 11160957

Members (sub-pathways included) (4): creb1b, rps6ka2, rps6ka3a, rps6kal

These steps make up the pathway: CREB1 phosphorylation through NMDA receptor-mediated activation of RAS signaling
Reactome R-DRE-442742; GO: chemical synaptic transmission (GO:0007268)

Part of: Post NMDA receptor activation events
Child pathways:
- RSK activation

PMID: 12819448